S-adenosylmethioninamine biosynthesis in Salibacterium qingdaonense

Class: Amine and polyamine biosynthesis. Proteins placed by automatic annotation (unreviewed entries).

Sub-pathway: S-adenosylmethioninamine from S-adenosyl-L-methionine
Step 1 of 1: adenosylmethionine decarboxylase (EC 4.1.1.50). Genes: speH (SAMN04488054_108103, A0A1I4LR12)
  S-adenosyl-L-methionine + H(+) = S-adenosyl 3-(methylsulfanyl)propylamine + CO2 [RHEA:15981]
